Organism: Bacterioplanes sanyensis. Proteins placed by automatic annotation (unreviewed entries).

Sub-pathway: carbamoyl phosphate from L-arginine
Step 1 of 2: arginine deiminase (EC 3.5.3.6). Genes: arcA (CHH28_02185, A0A222FGC7)
  L-arginine + H2O = L-citrulline + NH4(+) [RHEA:19597]

Pathway: L-arginine degradation via ADI pathway (amino-acid degradation) in Bacterioplanes sanyensis.
